Glutathione biosynthesis in Enterococcus hirae ATCC 9790

Class: Sulfur metabolism. Proteins placed by automatic annotation (unreviewed entries).

Sub-pathway: glutathione from L-cysteine and L-glutamate
Step 1 of 2: glutamate--cysteine ligase (EC 6.3.2.2); glutathione synthase (EC 6.3.2.3). Genes: gshAB (EHR_04295, I6T9C1)
  L-cysteine + L-glutamate + ATP = gamma-L-glutamyl-L-cysteine + ADP + phosphate + H(+) [RHEA:13285]
  gamma-L-glutamyl-L-cysteine + glycine + ATP = glutathione + ADP + phosphate + H(+) [RHEA:13557]
